Riboflavin biosynthesis in Ancylobacter tetraedralis

Class: Cofactor biosynthesis. Proteins placed by automatic annotation (unreviewed entries).

Sub-pathway: 2-hydroxy-3-oxobutyl phosphate from D-ribulose 5-phosphate
Step 1 of 1: 3,4-dihydroxy-2-butanone-4-phosphate synthase (EC 4.1.99.12). Genes: ribB (FHS55_003788, A0A839ZES9)
  D-ribulose 5-phosphate = (2S)-2-hydroxy-3-oxobutyl phosphate + formate + H(+) [RHEA:18457]

Sub-pathway: 5-amino-6-(D-ribitylamino)uracil from GTP
Step 2 of 4: diaminohydroxyphosphoribosylaminopyrimidine deaminase (EC 3.5.4.26); 5-amino-6-(5-phosphoribosylamino)uracil reductase (EC 1.1.1.193). Genes: FHS55_003596 (A0A839ZDU7)
  2,5-diamino-6-hydroxy-4-(5-phosphoribosylamino)-pyrimidine + H2O + H(+) = 5-amino-6-(5-phospho-D-ribosylamino)uracil + NH4(+) [RHEA:21868]
  5-amino-6-(5-phospho-D-ribitylamino)uracil + NADP(+) = 5-amino-6-(5-phospho-D-ribosylamino)uracil + NADPH + H(+) [RHEA:17845]

Sub-pathway: riboflavin from 2-hydroxy-3-oxobutyl phosphate and 5-amino-6-(D-ribitylamino)uracil
Step 1 of 2: 6,7-dimethyl-8-ribityllumazine synthase (EC 2.5.1.78). Genes: ribH (FHS55_003598, A0A839ZDU5)
  (2S)-2-hydroxy-3-oxobutyl phosphate + 5-amino-6-(D-ribitylamino)uracil = 6,7-dimethyl-8-(1-D-ribityl)lumazine + phosphate + 2 H2O + H(+) [RHEA:26152]

Not placed at a step:
Other members. Genes: FHS55_000081 (A0A839Z6A2)
